A KEGG organism pathway
Organism: Galdieria sulphuraria (Eukaryotes > Plants > Red algae > Bangiophyceae)
Genes are placed on KEGG's reference pathway by orthology. The organism may not use every step.

Reaction sequence 1:
Step 1: Palmitoyl-CoA + L-Serine => 3-Dehydrosphinganine. Palmitoyl-CoA + L-Serine <=> 3-Dehydrosphinganine + CoA + CO2 (R01281, EC 2.3.1.50). Catalysed by serine palmitoyltransferase: Gasu_24950, Gasu_30970.
Step 2: 3-Dehydrosphinganine => Sphinganine. Sphinganine + NADP+ <=> 3-Dehydrosphinganine + NADPH + H+ (R02978, EC 1.1.1.102). Catalysed by 3-dehydrosphinganine reductase: Gasu_07380.
Step 3: Sphinganine => Dihydroceramide. Acyl-CoA + Sphinganine <=> CoA + Dihydroceramide (R06517, EC 2.3.1.297). Catalysed by very-long-chain ceramide synthase: Gasu_14250.
Step 4: Dihydroceramide => N-Acylsphingosine. Dihydroceramide + 2 Ferrocytochrome b5 + Oxygen + 2 H+ <=> N-Acylsphingosine + 2 Ferricytochrome b5 + 2 H2O (R06519, EC 1.14.19.17). Catalysed by sphingolipid 4-desaturase/C4-monooxygenase: Gasu_65890.

Further reactions:
- Sphinganine 1-phosphate => Sphinganine. Sphinganine 1-phosphate + H2O <=> Sphinganine + Orthophosphate (R06520, EC 3.1.3.4). Catalysed by phospholipid phosphatase: Gasu_06460.
- Ceramide 1-phosphate => N-Acylsphingosine. Ceramide 1-phosphate + H2O <=> N-Acylsphingosine + Orthophosphate (R06522, EC 3.1.3.4). Catalysed by phospholipid phosphatase: Gasu_06460.
- Digalactosylceramide => Galactosylceramide. Digalactosylceramide + H2O <=> Galactosylceramide + D-Galactose (R04019, EC 3.2.1.22). Catalysed by alpha-galactosidase: Gasu_60270.
- Sphingosine => N-Acylsphingosine. Acyl-CoA + Sphingosine <=> CoA + N-Acylsphingosine (R01496, EC 2.3.1.297). Catalysed by very-long-chain ceramide synthase: Gasu_14250.
- Sphingosine 1-phosphate => Sphingosine. Sphingosine 1-phosphate + H2O <=> Sphingosine + Orthophosphate (R06521, EC 3.1.3.4). Catalysed by phospholipid phosphatase: Gasu_06460.
- alpha-D-Galactosyl-(1->4)-beta-D-galactosyl-(1->4)-beta-D-glucosyl-(1<->1)-ceramide => Lactosylceramide. alpha-D-Galactosyl-(1->4)-beta-D-galactosyl-(1->4)-beta-D-glucosyl-(1<->1)-ceramide + H2O <=> D-Galactose + Lactosylceramide (R03618, EC 3.2.1.22). Catalysed by alpha-galactosidase: Gasu_60270.

Name of this pathway: Sphingolipid metabolism - Galdieria sulphuraria
KEGG pathway gsl00600
Class: Metabolism > Lipid metabolism

Modules complete in this genome:
- Ceramide biosynthesis (M00094)
